Protein lipoylation via exogenous pathway in Candidatus Pantoea floridensis

Class: Protein modification. Proteins placed by automatic annotation (unreviewed entries).

Sub-pathway: protein N(6)-(lipoyl)lysine from lipoate
Step 1 of 2: lipoate--protein ligase (EC 6.3.1.20). Genes: SAMN06273570_3915 (A0A286BZB5)
  L-lysyl-[lipoyl-carrier protein] + (R)-lipoate + ATP = N(6)-[(R)-lipoyl]-L-lysyl-[lipoyl-carrier protein] + AMP + diphosphate + H(+) [RHEA:49288]
